# Stilbenoid, diarylheptanoid and gingerol biosynthesis - Henckelia pumila
KEGG pathway hpum00945
Organism: Henckelia pumila (Eukaryotes > Plants > Eudicots > African violet family)
Derived from the reference map by orthology, which does not show that the pathway is active here.
Only part of this genome's gene assignments is listed here.
Class: Metabolism > Biosynthesis of other secondary metabolites

Stilbenoids are a group of phenolic compounds, biosynthetically interrelated through their common origin from a C6-C2-C6 intermediate, such as resveratol found in grapes. Stilbenoids can also exist as glycosides (e.g., piceid). Combretastatins are potentially useful stilbenoid natural products with known antitumor activity. Diarylheptanoid is a compound group having phenyl rings at 1,7 positions of n-heptane (C6-C7-C6), such as curcumin found in the ginger family. [6]-Gingerol is a major active component of ginger and has diverse pharmacologic effects.

## Reactions
p-Coumaroyl-CoA => 4-Coumaroylshikimate. p-Coumaroyl-CoA + Shikimate <=> CoA + 4-Coumaroylshikimate (R02416, EC 2.3.1.133). Catalysed by shikimate O-hydroxycinnamoyltransferase: 140887021, 140890725.
5-O-Caffeoylshikimic acid => Caffeoyl-CoA. 5-O-Caffeoylshikimic acid + CoA <=> Caffeoyl-CoA + Shikimate (R07433, EC 2.3.1.133). Catalysed by shikimate O-hydroxycinnamoyltransferase: 140887021, 140890725.
Caffeoyl-CoA => Feruloyl-CoA. S-Adenosyl-L-methionine + Caffeoyl-CoA <=> S-Adenosyl-L-homocysteine + Feruloyl-CoA (R01942, EC 2.1.1.104). Catalysed by caffeoyl-CoA O-methyltransferase: 140881645.
p-Coumaroyl-CoA => p-Coumaroyl quinic acid. p-Coumaroyl-CoA + Quinate <=> CoA + p-Coumaroyl quinic acid (R07432, EC 2.3.1.133). Catalysed by shikimate O-hydroxycinnamoyltransferase: 140887021, 140890725.
Chlorogenate => Caffeoyl-CoA. Caffeoyl-CoA + Quinate <=> CoA + Chlorogenate (R01945, EC 2.3.1.133). Catalysed by shikimate O-hydroxycinnamoyltransferase: 140887021, 140890725.
